Organism: Vespula pensylvanica. Proteins placed by automatic annotation (unreviewed entries).

Other members. Genes: H0235_016012 (A0A834K0A9), H0235_014519 (A0A834NGS0)

Pathway: GDP-L-fucose biosynthesis via de novo pathway (nucleotide-sugar biosynthesis) in Vespula pensylvanica.
